# Cell wall organisation > lignin > monolignol biosynthesis > hydroxycinnamoyl-CoA:quinate/shikimate O-hydroxycinnamoyltransferase (HCT)

Organism: Coffea canephora
Source: MapMan bin assignment (PLAZA 5.0)

Genes assigned to this bin (2):
- Cc04_g05230
- Cc06_g14760

Identifier: 21.6.1.1
Parent bin: Cell wall organisation > lignin > monolignol biosynthesis
